MapMan bin: Nucleotide metabolism > purines > GMP biosynthesis
Species: Marchantia polymorpha
Database: MapMan bin assignment (MapMan store resource 538)
Identifier: 6.1.2
Parent bin: Nucleotide metabolism > purines
Child terms with annotated genes: Nucleotide metabolism > purines > GMP biosynthesis > AMP deaminase activities (2); Nucleotide metabolism > purines > GMP biosynthesis > IMP dehydrogenase (IMPDH) (1); Nucleotide metabolism > purines > GMP biosynthesis > GMP synthetase (GMPS) (1)

Nucleotide metabolism > purines > GMP biosynthesis > AMP deaminase activities (2):
mapoly0023s0135, mapoly0056s0016

Nucleotide metabolism > purines > GMP biosynthesis > IMP dehydrogenase (IMPDH) (1):
- mapoly0102s0045

Nucleotide metabolism > purines > GMP biosynthesis > GMP synthetase (GMPS) (1):
mapoly0002s0326
